Carbohydrate-active enzymes of one genome, by CAZy family (locus or protein name [GenBank protein]).
Glycoside Hydrolases (GH) in 38 proteins; GlycosylTransferases (GT) in 29 proteins; Polysaccharide Lyases (PL) in 2 proteins; Carbohydrate Esterases (CE) in 11 proteins; Carbohydrate-Binding Modules (CBM) in 21 proteins

GH1 (4): ACUMHR_00230 [YAF16561.1]; ACUMHR_02045 [YAF16904.1]; ACUMHR_02415 [YAF16952.1]; ACUMHR_00580 [YAF16627.1]
GH4 (2): ACUMHR_14515 [YAF19198.1]; ACUMHR_00630 [YAF16636.1]
GH13 (3): ACUMHR_13130 [YAF18949.1]; ACUMHR_01825 (TreC) [YAF16861.1]; ACUMHR_06735 [YAF17759.1]
GH16 (2): ACUMHR_04665 [YAF17381.1]; ACUMHR_02540 (fragment) [YAF16977.1]
GH23 (1): ACUMHR_12905 [YAF18905.1]
GH28 (1): ACUMHR_15995 [YAF19484.1]
GH32 (3): ACUMHR_10330 [YAF18423.1]; ACUMHR_00495 [YAF16611.1]; ACUMHR_14875 [YAF19268.1]
GH36 (1): ACUMHR_02610 [YAF16990.1]
GH38 (3): ACUMHR_02060 [YAF16906.1]; ACUMHR_18230 (MngB) [YAF19912.1]; ACUMHR_02070 [YAF16908.1]
GH42 (1): ACUMHR_02620 [YAF16992.1]
GH43+CBM91 (1): ACUMHR_15975 [YAF19480.1]
GH68 (1): ACUMHR_00490 [YAF16610.1]
GH105 (3): ACUMHR_16000 [YAF19485.1]; ACUMHR_01350 [YAF16770.1]; ACUMHR_19795 [YAF20197.1]
GH125 (1): ACUMHR_02065 [YAF16907.1]
GH170 (2): ACUMHR_14545 [YAF19204.1]; ACUMHR_02515 [YAF16972.1]
GH176 (1): ACUMHR_02190 [YAF16930.1]
GHnc (2): ACUMHR_09950 [YAF18353.1]; ACUMHR_10480 [YAF18452.1]
GHnc+GT4 (1): ACUMHR_07045 [YAF17815.1]
GT2 (8): ACUMHR_08735 [YAF20533.1]; ACUMHR_03285 [YAF17122.1]; ACUMHR_03645 [YAF20476.1]; ACUMHR_11030 [YAF18552.1]; ACUMHR_10505 [YAF18456.1]; ACUMHR_09220 [YAF18217.1]; ACUMHR_01875 (fragment) [YAF16871.1]; ACUMHR_11015 [YAF18549.1]
GT4 (6): ACUMHR_01745 [YAF16846.1]; ACUMHR_11020 [YAF18550.1]; ACUMHR_10500 [YAF18455.1]; ACUMHR_08190 (BshA) [YAF18027.1]; ACUMHR_01765 [YAF16850.1]; ACUMHR_11005 [YAF18547.1]
GT5 (1): ACUMHR_04880 (GlgA) [YAF17409.1]
GT26 (1): ACUMHR_01760 [YAF16849.1]
GT27 (1): ACUMHR_10980 [YAF18542.1]
GT28 (2): ACUMHR_03375 [YAF17139.1]; ACUMHR_08745 [YAF18125.1]
GT35 (1): ACUMHR_04885 [YAF17410.1]
GT51 (4): ACUMHR_04515 [YAF17354.1]; ACUMHR_08260 [YAF18039.1]; ACUMHR_05395 [YAF17504.1]; ACUMHR_01110 [YAF16726.1]
GT119 (4): ACUMHR_19610 [YAF20161.1]; ACUMHR_17035 (fragment) [YAF19683.1]; ACUMHR_11900 (SpovE) [YAF18717.1]; ACUMHR_12140 (FtsW) [YAF18763.1]
PL9 (2): ACUMHR_16985 [YAF19674.1]; ACUMHR_19970 (fragment) [YAF20232.1]
CE4 (7): ACUMHR_12235 (fragment) [YAF18780.1]; ACUMHR_09670 [YAF18301.1]; ACUMHR_17615 (PdaA) [YAF19795.1]; ACUMHR_20010 [YAF20239.1]; ACUMHR_11215 [YAF20563.1]; ACUMHR_20130 (PdaB) [YAF20255.1]; ACUMHR_03380 [YAF17140.1]
CE8 (1): ACUMHR_15985 (fragment) [YAF19482.1]
CE9 (1): ACUMHR_04740 (NagA) [YAF17395.1]
CE12 (1): ACUMHR_01385 [YAF16777.1]
CE14 (1): ACUMHR_08185 (Bshb1) [YAF18026.1]
CBM34+GH13 (1): ACUMHR_13150 [YAF18953.1]
CBM48+GH13 (1): ACUMHR_04865 (GlgB) (fragment) [YAF20487.1]
CBM50 (8): ACUMHR_06255 (SafA) [YAF17667.1]; ACUMHR_06055 (SpoviD) [YAF17628.1]; ACUMHR_10845 (YneA) [YAF18518.1]; ACUMHR_03955 [YAF17246.1]; ACUMHR_07155 [YAF17835.1]; ACUMHR_07890 [YAF17971.1]; ACUMHR_21125 [YAF20432.1]; ACUMHR_09965 [YAF18355.1]
CBM50+CBM50 (3): ACUMHR_07860 [YAF17965.1]; ACUMHR_09970 [YAF18356.1]; ACUMHR_07115 [YAF17828.1]
CBM50+CBM50+CBM50 (2): ACUMHR_01725 [YAF16842.1]; ACUMHR_01870 [YAF16870.1]
CBM50+CBM50+GH18 (1): ACUMHR_20850 [YAF20385.1]
CBM66 (1): ACUMHR_02665 [YAF17001.1]
CBM66+CBM66+GH32 (1): ACUMHR_04710 [YAF17390.1]
CBM68+CBM48+GH13 (1): ACUMHR_05225 (PulA) [YAF17475.1]

Name of this entry: Rossellomorea marisflavi THIO_S1.